Organism: Brassica oleracea
Source: MapMan bin assignment (PLAZA 5.0)

Genes assigned to this bin (1):
- BolC9t59579H

MapMan bin: Chromatin organisation > nucleosome remodeling > ISWI chromatin remodeling complexes > ISWI-CDD complex > component DDW
Identifier: 12.4.2.4.2
Parent bin: Chromatin organisation > nucleosome remodeling > ISWI chromatin remodeling complexes > ISWI-CDD complex
